# Phenazine biosynthesis - Adhaeribacter radiodurans
KEGG pathway add00405
Organism: Adhaeribacter radiodurans (Prokaryotes > Bacteria > Bacteroidota > Adhaeribacter)
Derived from the reference map by orthology, which does not show that the pathway is active here.
Class: Metabolism > Biosynthesis of other secondary metabolites

Reactions
(5S,6S)-6-Amino-5-hydroxycyclohexa-1,3-diene-1-carboxylate <=> (1R,6S)-6-Amino-5-oxocyclohex-2-ene-1-carboxylate (R09707, EC 5.3.3.17). Catalysed by trans-2,3-dihydro-3-hydroxyanthranilate isomerase: HUW48_24420.
Chorismate => Anthranilate. Chorismate + L-Glutamine <=> Anthranilate + Pyruvate + L-Glutamate (R00986, EC 4.1.3.27). Catalysed by anthranilate synthase component I: HUW48_14930; anthranilate synthase component II: HUW48_14920.
